Energy Metabolism in Thermus brockianus GE 1
Subsystem of EMBL GEMs Thermus brockianus GE 1, a genome-scale metabolic model of Thermus brockianus GE 1. It holds 3 reactions and 2 genes.
The model file names no subsystems; reactions are grouped by the subsystem or pathway that their identifiers have in BiGG, VMH, KEGG or MetaCyc, so a group may be only a fragment of its pathway.

- 2 Fe3+ [extracellular space] + Ubiquinol [cytosol] => 2 Fe2+ [extracellular space] + 2 H+ [extracellular space] + Ubiquinone [cytosol]. Quinon:iron(III) oxidoreductase, no gene assigned.
- 2 Flavodoxin reduced + H+ + NADH + 2 NADP+ <=> 2 Flavodoxin semi oxidized + NAD+ + 2 NADPH in the cytosol. Flavodoxin : nadp reductase, no gene assigned.
- 3 H+ [cytosol] + NADH [cytosol] + Ubiquinone [cytosol] => NAD+ [cytosol] + 2 H+ [extracellular space] + Ubiquinol [cytosol]. NADH dehydrogenase, encoded by WP_071676159.1 or WP_071677372.1.

Genes: WP_071676159.1, WP_071677372.1